L-lysine degradation via saccharopine pathway in Lipotes vexillifer

Class: Amino-acid degradation. Proteins placed by automatic annotation (unreviewed entries).

Sub-pathway: glutaryl-CoA from L-lysine
Step 1 of 6: saccharopine dehydrogenase (NADP(+), L-lysine-forming) (EC 1.5.1.8); saccharopine dehydrogenase (NAD(+), L-glutamate-forming) (EC 1.5.1.9). Genes: AASS (A0A340YEH3)
  L-saccharopine + NADP(+) + H2O = L-lysine + 2-oxoglutarate + NADPH + H(+) [RHEA:19373]
  L-saccharopine + NAD(+) + H2O = (S)-2-amino-6-oxohexanoate + L-glutamate + NADH + H(+) [RHEA:24520]
Step 1 of 6: saccharopine dehydrogenase (NAD(+), L-glutamate-forming) (EC 1.5.1.9); saccharopine dehydrogenase (NADP(+), L-lysine-forming) (EC 1.5.1.8). Genes: AASS (A0A340YH19)
  L-saccharopine + NAD(+) + H2O = (S)-2-amino-6-oxohexanoate + L-glutamate + NADH + H(+) [RHEA:24520]
  L-saccharopine + NADP(+) + H2O = L-lysine + 2-oxoglutarate + NADPH + H(+) [RHEA:19373]
Step 6 of 6: dihydrolipoyllysine-residue succinyltransferase (EC 2.3.1.61). Genes: DLST (A0A340XI89)
  N(6)-[(R)-dihydrolipoyl]-L-lysyl-[protein] + succinyl-CoA = N(6)-[(R)-S(8)-succinyldihydrolipoyl]-L-lysyl-[protein] + CoA [RHEA:15213]
